Organism: Planosporangium flavigriseum. Proteins placed by automatic annotation (unreviewed entries).

Sub-pathway: heme O from protoheme
Step 1 of 1: heme o synthase (EC 2.5.1.141). Genes: ctaB (Pfl04_17170, A0A8J3LHA5)
  heme b + (2E,6E)-farnesyl diphosphate + H2O = Fe(II)-heme o + diphosphate [RHEA:28070]

Pathway: heme O biosynthesis (porphyrin-containing compound metabolism) in Planosporangium flavigriseum.
